Organism: Acer truncatum
Source: MapMan bin assignment (PLAZA 5.0)

Genes assigned to this bin (3):
- Atru.chr3.3718
- Atru.chr8.2557
- Atru.chr12.639

MapMan bin: Protein biosynthesis > ribosome biogenesis > small ribosomal subunit (SSU) > SSU proteome > component RPS23
Identifier: 17.1.3.1.24
Parent bin: Protein biosynthesis > ribosome biogenesis > small ribosomal subunit (SSU) > SSU proteome
